MapMan bin: 7 > 5 > 7 > 2
Species: Solanum tuberosum
Database: MapMan bin assignment (Mercator4 v7, UniTato)
Identifier: 7.5.7.2
Parent bin: Coenzyme metabolism > tetrahydrofolate metabolism > tetrahydrofolate (THF) interconversions

Genes assigned to this bin (5):
Soltu.DM.10G026400, Soltu.DM.10G026420, Soltu.DM.01G033180, Sotub10g027180, Soltu.DM.08G007630
